Organism: Kaistella jeonii. Proteins placed by automatic annotation (unreviewed entries).

Sub-pathway: glycine from L-serine
Step 1 of 1: glycine hydroxymethyltransferase (EC 2.1.2.1). Genes: glyA (OA86_10960, A0A0C1F5P6)
  (6R)-5,10-methylene-5,6,7,8-tetrahydrofolate + glycine + H2O = (6S)-5,6,7,8-tetrahydrofolate + L-serine [RHEA:15481]

Pathway: glycine biosynthesis (amino-acid biosynthesis) in Kaistella jeonii.
